Bradyrhizobium elkanii S07J-Be

Carbohydrate-active enzymes of this genome, by CAZy family (locus or protein name [GenBank protein]).
Taxonomy ID: 29448
Lineage: cellular organisms; Bacteria; Pseudomonadati; Pseudomonadota; Alphaproteobacteria; Hyphomicrobiales; Nitrobacteraceae; Bradyrhizobium
Glycoside Hydrolases (GH) in 50 proteins; GlycosylTransferases (GT) in 57 proteins; Polysaccharide Lyases (PL) in 1 proteins; Carbohydrate Esterases (CE) in 8 proteins; Carbohydrate-Binding Modules (CBM) in 6 proteins

GH1 (2): QIH89_31625 [WLB69811.1]; QIH89_34995 [WLB70434.1]
GH2 (1): QIH89_01615 [WLB72697.1]
GH3 (2): QIH89_03305 [WLB73000.1]; QIH89_21650 (NagZ) [WLB76352.1]
GH5 (1): QIH89_08345 [WLB73899.1]
GH12 (3): QIH89_41210 (fragment) [WLB71511.1]; QIH89_41195 (fragment) [WLB71509.1]; QIH89_11045 [WLB74380.1]
GH13 (4): QIH89_33230 (TreS) [WLB70102.1]; QIH89_33225 [WLB70101.1]; QIH89_45700 [WLB72338.1]; QIH89_33250 (TreY) [WLB70106.1]
GH15 (1): QIH89_33215 [WLB70099.1]
GH17 (2): QIH89_41955 [WLB71638.1]; QIH89_22185 [WLB76452.1]
GH17+GT2 (1): QIH89_22175 [WLB76450.1]
GH18 (1): QIH89_10865 [WLB74349.1]
GH23 (9): QIH89_25135 [WLB68625.1]; QIH89_30340 [WLB69591.1]; QIH89_23450 [WLB68313.1]; QIH89_41360 [WLB71535.1]; QIH89_27150 [WLB68998.1]; QIH89_04880 [WLB73291.1]; QIH89_12875 [WLB74701.1]; QIH89_12100 [WLB74556.1]; QIH89_24780 [WLB76705.1]
GH24 (1): QIH89_27520 [WLB69067.1]
GH28 (1): QIH89_11085 [WLB74388.1]
GH38 (1): QIH89_32710 [WLB70003.1]
GH39 (1): QIH89_15390 [WLB75174.1]
GH77 (1): QIH89_33220 (MalQ) [WLB70100.1]
GH79 (1): QIH89_12980 [WLB74718.1]
GH102 (1): QIH89_01435 [WLB76947.1]
GH103 (7): QIH89_35635 [WLB70551.1]; QIH89_26660 [WLB68907.1]; QIH89_36055 [WLB70628.1]; QIH89_21765 [WLB76375.1]; QIH89_09280 [WLB74071.1]; QIH89_06990 [WLB73646.1]; QIH89_20335 [WLB76100.1]
GH130 (1): QIH89_38180 [WLB70998.1]
GH176 (1): QIH89_13670 [WLB74850.1]
GH186 (1): QIH89_15645 [WLB76622.1]
GHnc (2): QIH89_03075 [WLB72960.1]; QIH89_32745 [WLB70010.1]
GT1 (1): QIH89_10870 (fragment) [WLB74350.1]
GT2 (11): QIH89_28305 [WLB69213.1]; QIH89_37080 [WLB70814.1]; QIH89_45600 [WLB72319.1]; QIH89_23285 [WLB68281.1]; QIH89_40805 [WLB71453.1]; QIH89_08590 [WLB73946.1]; QIH89_15495 [WLB75195.1]; QIH89_15650 (MdoH) [WLB75224.1]; QIH89_11220 (NodC) [WLB74409.1]; QIH89_15490 [WLB75194.1]; QIH89_15445 [WLB75185.1]
GT4 (20): QIH89_29645 [WLB69462.1]; QIH89_03290 [WLB72997.1]; QIH89_38185 [WLB70999.1]; QIH89_29965 [WLB69520.1]; QIH89_24385 [WLB68486.1]; QIH89_32675 [WLB69997.1]; QIH89_03725 [WLB73076.1]; QIH89_37180 (fragment) [WLB70833.1]; QIH89_29545 [WLB69442.1]; QIH89_03715 [WLB73074.1]; QIH89_29920 [WLB69511.1]; QIH89_15385 [WLB75173.1]; QIH89_35265 [WLB76813.1]; QIH89_15405 [WLB75177.1]; QIH89_29675 [WLB76752.1]; QIH89_20070 [WLB76050.1]; QIH89_15510 [WLB75198.1]; QIH89_13660 [WLB74848.1]; QIH89_20080 [WLB76052.1]; QIH89_15350 [WLB75166.1]
GT5 (2): QIH89_13695 (GlgA) [WLB74854.1]; QIH89_12350 (GlgA) [WLB74601.1]
GT9 (1): QIH89_29670 (WaaF) [WLB69466.1]
GT19 (1): QIH89_23760 (LpxB) [WLB68373.1]
GT20 (2): QIH89_37985 [WLB70964.1]; QIH89_03650 [WLB73064.1]
GT22 (1): QIH89_43720 [WLB71958.1]
GT23 (1): QIH89_11250 [WLB74414.1]
GT26 (2): QIH89_37075 [WLB70813.1]; QIH89_35240 [WLB70478.1]
GT28 (1): QIH89_32425 (MurG) [WLB69950.1]
GT30 (1): QIH89_08645 [WLB76550.1]
GT32 (1): QIH89_02315 [WLB72822.1]
GT35 (1): QIH89_06075 [WLB73473.1]
GT39 (1): QIH89_36190 [WLB70652.1]
GT51 (6): QIH89_23300 (PbpC) [WLB68284.1]; QIH89_45445 (MtgA) [WLB72290.1]; QIH89_45655 [WLB72330.1]; QIH89_20035 [WLB76043.1]; QIH89_18105 [WLB75679.1]; QIH89_15165 [WLB75132.1]
GT119 (1): QIH89_32430 (FtsW) [WLB69951.1]
GTnc (2): QIH89_35760 [WLB70575.1]; QIH89_29960 [WLB69519.1]
PL12 (1): QIH89_15400 [WLB75176.1]
CE4 (6): QIH89_01895 [WLB72746.1]; QIH89_25400 [WLB68671.1]; QIH89_04960 (fragment) [WLB73304.1]; QIH89_19400 [WLB75925.1]; QIH89_11215 (NodB) [WLB74408.1]; QIH89_13110 (PuuE) [WLB74743.1]
CE8 (1): QIH89_11090 [WLB74389.1]
CE11 (1): QIH89_32380 (LpxC) [WLB69942.1]
CBM48+GH13 (4): QIH89_33240 (GlgX) [WLB70104.1]; QIH89_33235 (GlgB) [WLB70103.1]; QIH89_04700 (GlgX) [WLB73255.1]; QIH89_33245 (TreZ) [WLB70105.1]
CBM50 (1): QIH89_03860 [WLB73101.1]
CBM50+CBM50 (1): QIH89_21705 [WLB76363.1]